Organism: Acer truncatum
Source: MapMan bin assignment (PLAZA 5.0)

Genes assigned to this bin (3):
- Atru.chr4.3175
- Atru.chr3.3523
- Atru.chr4.3174

MapMan bin: Amino acid metabolism > biosynthesis > aspartate family > aspartate-derived amino acids > lysine > hydroxy-tetrahydrodihydrodipicolinate synthase
Identifier: 4.1.2.2.3.1
Parent bin: Amino acid metabolism > biosynthesis > aspartate family > aspartate-derived amino acids > lysine
